EMBL GEMs Flavobacterium sasangense DSM 21067: Amino Acid Metabolism
Organism: Flavobacterium sasangense DSM 21067
3 reactions and 2 genes.
The model file names no subsystems; reactions are grouped by the subsystem or pathway that their identifiers have in BiGG, VMH, KEGG or MetaCyc, so a group may be only a fragment of its pathway.

1. L-alanine dehydrogenase (ALAD_L), EC 1.4.1.1
   L-Alanine + H2O + NAD+ => H+ + NADH + Ammonium + Pyruvate  (cytosol)
   Genes: WP_026725813.1

2. PUTA3, EC 1.2.1.88
   L-Glutamate 5-semialdehyde + H2O + NAD+ => L-Glutamate + 2 H+ + NADH  (cytosol)
   Genes: WP_026726204.1

3. Ornithine transacetylase (ORNTAC), EC 2.3.1.35
   N2-Acetyl-L-ornithine + L-Glutamate <=> N-Acetyl-L-glutamate + Ornithine  (cytosol)